Pathway: Chlorocyclohexane and chlorobenzene degradation - Yersinia aldovae
KEGG pathway yal00361
Organism: Yersinia aldovae (Prokaryotes > Bacteria > Enterobacteria > Yersinia)
Projected from a reference pathway through KEGG orthologs, so not all of it need apply to this organism.
Class: Metabolism > Xenobiotics biodegradation and metabolism

Reactions
- 2,5-Dichloro-carboxymethylenebut-2-en-4-olide => 2,5-Dichloro-4-oxohex-2-enedioate. 2,5-Dichloro-carboxymethylenebut-2-en-4-olide + H2O <=> 2,5-Dichloro-4-oxohex-2-enedioate (R06835, EC 3.1.1.45). Catalysed by carboxymethylenebutenolidase: AT01_2220.
- cis-2-Chloro-4-carboxymethylenebut-2-en-1,4-olide => 2-Chloromaleylacetate. cis-2-Chloro-4-carboxymethylenebut-2-en-1,4-olide + H2O <=> 2-Chloromaleylacetate (R05511, EC 3.1.1.45). Catalysed by carboxymethylenebutenolidase: AT01_2220.
- trans-4-Carboxymethylenebut-2-en-4-olide => 2-Maleylacetate. trans-4-Carboxymethylenebut-2-en-4-olide + H2O <=> 2-Maleylacetate (R06838, EC 3.1.1.45). Catalysed by carboxymethylenebutenolidase: AT01_2220.
- cis-4-Carboxymethylenebut-2-en-4-olide => 2-Maleylacetate. cis-4-Carboxymethylenebut-2-en-4-olide + H2O <=> 2-Maleylacetate (R03893, EC 3.1.1.45). Catalysed by carboxymethylenebutenolidase: AT01_2220.
- Protoanemonin => cis-Acetylacrylate. Protoanemonin + H2O <=> cis-Acetylacrylate (R05510, EC 3.1.1.45). Catalysed by carboxymethylenebutenolidase: AT01_2220.
- 2,3,5-Trichlorodienelactone => 2,3,5-Trichloromaleylacetate. 2,3,5-Trichlorodienelactone + H2O <=> 2,3,5-Trichloromaleylacetate (R09136, EC 3.1.1.45). Catalysed by carboxymethylenebutenolidase: AT01_2220.

Compounds on the reference map, across all species
CO2; Succinate; Catechol; Phenol; Glycolate; Hydroquinone; 2-Hydroxymuconate semialdehyde; Benzene; 4-Chlorophenol; 2-Maleylacetate; 4-Chlorocatechol; Pentachlorophenol; 2,4-Dichlorophenol; Benzene-1,2,4-triol; 3,5-Dichlorocatechol; Tetrachlorohydroquinone; 2-Chloro-cis,cis-muconate; 3-Chloro-cis,cis-muconate; 2,4-Dichlorophenoxyacetate; 2,4-Dichloro-cis,cis-muconate; cis-1,2-Dihydrobenzene-1,2-diol; cis-4-Carboxymethylenebut-2-en-4-olide; 2-Chloro-2,5-dihydro-5-oxofuran-2-acetate; cis-2-Chloro-4-carboxymethylenebut-2-en-1,4-olide; trans-2-Chloro-4-carboxymethylenebut-2-en-1,4-olide; 3-Chlorocatechol; 6-Chlorobenzene-1,2,4-triol; 2-Chloromaleylacetate; 1,2,4-Trichlorobenzene; gamma-Pentachlorocyclohexene; 1,3,4,6-Tetrachloro-1,4-cyclohexadiene; 2,4,5-Trichloro-2,5-cyclohexadiene-1-ol; 2,5-Dichloro-2,5-cyclohexadiene-1,4-diol; 2,5-Dichlorohydroquinone; Chlorohydroquinone; 2,5-Dichlorophenol; cis,cis-4-Hydroxymuconic semialdehyde; Chloroacetic acid; beta-1,2,3,4,5,6-Hexachlorocyclohexane; delta-3,4,5,6-Tetrachlorocyclohexene; Chlorobenzene; Lindane; 4-Chlorophenoxyacetate; 5-Chloro-2-hydroxymuconic semialdehyde; Protoanemonin; cis-Acetylacrylate; 1,4-Dichlorobenzene; 3,6-Dichloro-cis-1,2-dihydroxycyclohexa-3,5-diene; 3,6-Dichlorocatechol; 2,5-Dichloro-cis,cis-muconate; 2,6-Dichlorophenol; 2,6-Dichlorohydroquinone; 2,4,6-Trichlorophenol; 2,3,6-Trichlorohydroquinone; 2,4,5-Trichlorophenoxyacetic acid; 2,4,5-Trichlorophenol; 5-Chloro-1,2,4-trihydroxybenzene; 2-Hydroxy-1,4-benzoquinone; 5,6-Dichloro-1,3-cyclohexadiene; 3,4,6-Trichlorocatechol; 3,4,6-Trichloro-cis-1,2-dihydroxycyclohexa-3,5-diene; 2,3,5-Trichloro-cis,cis-muconate; 2,5-Dichloro-carboxymethylenebut-2-en-4-olide; 2,5-Dichloro-4-oxohex-2-enedioate; 2-Chloro-3-oxoadipate; 3-Chloro-cis-1,2-dihydroxycyclohexa-3,5-diene; trans-4-Carboxymethylenebut-2-en-4-olide; 2,4-Dichloroaniline; 4-Chloroaniline; beta-2,3,4,5,6-Pentachlorocyclohexanol; beta-2,3,5,6-Tetrachloro-1,4-cyclohexanediol; 3-Chloro-2-hydroxymuconic semialdehyde; 1,2,3,4-Tetrachlorobenzene; cis-Chlorobenzene dihydrodiol; Tetrachlorocatechol; Tetrachloro-cis,cis-muconate; 2,3,5-Trichlorodienelactone; 2,3,5-Trichloromaleylacetate; 2,4-Dichloro-3-oxoadipate; Chloranil; 2,6-Dichloro-p-benzoquinone; 2,5-Dichloro-p-benzoquinone; 5-Chloro-2-hydroxy-p-benzoquinone

Related pathways
- Citrate cycle (TCA cycle); Benzoate degradation; Glyoxylate and dicarboxylate metabolism
